# RNA processing > organelle machinery > RNA modification > C-to-U RNA editing

Organism: Marchantia polymorpha
Source: MapMan bin assignment (MapMan store resource 538)

RNA processing > organelle machinery > RNA modification > C-to-U RNA editing > RNA editing factor (ORRM) (1):
mapoly0001s0454

RNA processing > organelle machinery > RNA modification > C-to-U RNA editing > RNA editing factor (OZ) (2):
- mapoly0027s0074
- mapoly0028s0073

RNA processing > organelle machinery > RNA modification > C-to-U RNA editing > RNA editing co-factor (WTG1) (2):
- mapoly0001s0084
- mapoly0045s0029

Identifier: 16.6.2.2
Parent bin: RNA processing > organelle machinery > RNA modification
Child terms with annotated genes: RNA processing > organelle machinery > RNA modification > C-to-U RNA editing > RNA editing factor (ORRM) (1); RNA processing > organelle machinery > RNA modification > C-to-U RNA editing > RNA editing factor (OZ) (2); RNA processing > organelle machinery > RNA modification > C-to-U RNA editing > RNA editing co-factor (WTG1) (2)
